Protein homeostasis > ubiquitin-proteasome system > 26S proteasome > 19S regulatory particle > non-ATPase components > regulatory component RPN2
Oryza brachyantha, MapMan bin assignment (PLAZA 5.0)

Identifier: 19.2.5.2.2.2
Parent bin: Protein homeostasis > ubiquitin-proteasome system > 26S proteasome > 19S regulatory particle > non-ATPase components

Genes assigned to this bin (2):
- LOC102707891 (26S proteasome non-ATPase regulatory subunit 1 homolog A-like)
- LOC102718541 (26S proteasome non-ATPase regulatory subunit 1 homolog A-like)
